MapMan bin: Cell cycle organisation > DNA replication > maturation > ribonuclease H2 complex
Species: Oryza alta
Database: MapMan bin assignment (PLAZA 5.0)
Identifier: 13.2.4.1
Parent bin: Cell cycle organisation > DNA replication > maturation
Child terms with annotated genes: Cell cycle organisation > DNA replication > maturation > ribonuclease H2 complex > subunit A (2); Cell cycle organisation > DNA replication > maturation > ribonuclease H2 complex > subunit B (2); Cell cycle organisation > DNA replication > maturation > ribonuclease H2 complex > subunit C (2)

Cell cycle organisation > DNA replication > maturation > ribonuclease H2 complex > subunit A (2):
- GWHGAZTO010500
- GWHGAZTO062691

Cell cycle organisation > DNA replication > maturation > ribonuclease H2 complex > subunit B (2):
- GWHGAZTO030105
- GWHGAZTO079777

Cell cycle organisation > DNA replication > maturation > ribonuclease H2 complex > subunit C (2):
GWHGAZTO016727 GWHGAZTO068470
